Protein modification (part 2 of 3)
Glycine max, MapMan bin assignment (MapMan store resource 533)

Identifier: 18
Child terms with annotated genes: Protein modification > glycosylation (148); Protein modification > methylation (17); Protein modification > targeting peptide maturation (87); Protein modification > cysteine disulfide formation (37); Protein modification > protein folding (95); Protein modification > acetylation (31); Protein modification > lipidation (115); Protein modification > phosphorylation (2202); Protein modification > ADP-ribosylation (6); Protein modification > tyrosine sulfation (1); Protein modification > S-nitrosylation (10); Protein modification > S-glutathionylation (49); Protein modification > hydroxylation (24)

Protein modification > lipidation, continued:
- ERA1B (farnesyltransferase ERA1B)
- glyma.01g064300
- glyma.02g111200
- glyma.04g105800
- glyma.04g198700
- glyma.09g281400
- glyma.11g036000
- glyma.12g123900
- glyma.13g059900
- glyma.13g182400
- glyma.13g196100
- glyma.13g258900
- glyma.13g368100
- glyma.17g043100
- glyma.17g068600
- glyma.18g253100
- glyma.20g020000
- glyma.20g039100
- LOC100527050 (uncharacterized LOC100527050)
- LOC100527266 (GPI biosynthesis protein family Pig-F)
- LOC100527590 (phosphatidylinositol-glycan biosynthesis class X protein-like)
- LOC100527883 (GlcNAc-PI de-N-acetylase domain-containing protein)
- LOC100775466 (phosphatidylinositol N-acetylglucosaminyltransferase subunit A)
- LOC100775816 (glycosylphosphatidylinositol anchor attachment 1 protein)
- LOC100776382 (probable protein S-acyltransferase 15)
- LOC100776604 (uncharacterized protein C630.12)
- LOC100776675 (probable protein S-acyltransferase 14)
- LOC100776780 (glycylpeptide N-tetradecanoyltransferase 1)
- LOC100777192 (phosphatidylinositol glycan anchor biosynthesis class U protein)
- LOC100777470 (protein S-acyltransferase 24)
- LOC100779504 (protein S-acyltransferase 18)
- LOC100779696 (probable protein S-acyltransferase 4)
- LOC100780235 (probable protein S-acyltransferase 1)
- LOC100780559 (probable protein S-acyltransferase 7)
- LOC100781212 (acyl-protein thioesterase 2)
- LOC100781693 (probable protein S-acyltransferase 17)
- LOC100782153 (acyl-protein thioesterase 2)
- LOC100783982 (geranylgeranyl transferase type-1 subunit beta)
- LOC100784506 (phosphatidylinositol-glycan biosynthesis class F protein)
- LOC100786062 (GPI mannosyltransferase 1)
- LOC100786858 (probable protein S-acyltransferase 17)
- LOC100787291 (glycylpeptide N-tetradecanoyltransferase 1)
- LOC100787801 (GPI mannosyltransferase 2)
- LOC100788304 (probable protein S-acyltransferase 5)
- LOC100788428 (geranylgeranyl transferase type-1 subunit beta)
- LOC100788728 (probable protein S-acyltransferase 16)
- LOC100788923 (protein S-acyltransferase 24)
- LOC100789104 (glycylpeptide N-tetradecanoyltransferase 1)
- LOC100789850 (probable protein S-acyltransferase 12)
- LOC100790130 (protein farnesyltransferase/geranylgeranyltransferase type-1 subunit alpha-like)
- LOC100790525 (probable protein S-acyltransferase 22)
- LOC100791683 (acyl-protein thioesterase 2)
- LOC100791836 (glycosylphosphatidylinositol anchor attachment 1 protein)
- LOC100791866 (probable protein S-acyltransferase 5)
- LOC100792069 (probable protein S-acyltransferase 7)
- LOC100792359 (protein S-acyltransferase 11)
- LOC100792747 (putative dihydroflavonol 4-reductase)
- LOC100792914 (phosphatidylinositol-glycan biosynthesis class X protein)
- LOC100793696 (probable phytol kinase 3, chloroplastic)
- LOC100793897 (uncharacterized LOC100793897)
- LOC100793957 (phosphatidylinositol N-acetylglucosaminyltransferase subunit P)
- LOC100794102 (phosphatidylinositol glycan anchor biosynthesis class U protein)
- LOC100794356 (GPI transamidase component PIG-T)
- LOC100794836 (putative GPI-anchor transamidase)
- LOC100794887 (probable protein S-acyltransferase 14)
- LOC100795421 (uncharacterized LOC100795421)
- LOC100795934 (protein S-acyltransferase 8)
- LOC100796055 (phosphatidylinositol N-acetylglucosaminyltransferase subunit A)
- LOC100796190 (acyl-protein thioesterase 2-like)
- LOC100796288 (probable protein S-acyltransferase 5)
- LOC100796558 (phosphatidylinositol N-acetylglucosaminyltransferase subunit C)
- LOC100796578 (GPI ethanolamine phosphate transferase 3)
- LOC100797416 (uncharacterized LOC100797416)
- LOC100798395 (acyl-protein thioesterase 2)
- LOC100798478 (probable protein S-acyltransferase 16)
- LOC100798740 (probable protein S-acyltransferase 23)
- LOC100798857 (protein S-acyltransferase 21)
- LOC100799769 (acyl-protein thioesterase 2)
- LOC100799812 (probable protein S-acyltransferase 7)
- LOC100800363 (GPI ethanolamine phosphate transferase 1)
- LOC100802133 (N-acetylglucosaminyl-phosphatidylinositol de-N-acetylase)
- LOC100802825 (phosphatidylinositol N-acetylglucosaminyltransferase subunit P)
- LOC100803007 (probable protein S-acyltransferase 22)
- LOC100804913 (mannosyltransferase APTG1)
- LOC100805189 (putative DHHC palmitoyltransferase family protein)
- LOC100805383 (uncharacterized LOC100805383)
- LOC100805764 (putative GPI-anchor transamidase)
- LOC100805779 (probable protein S-acyltransferase 19)
- LOC100805939 (probable protein S-acyltransferase 1)
- LOC100806144 (GPI-anchor transamidase)
- LOC100806440 (GPI transamidase component PIG-S)
- LOC100807263 (probable protein S-acyltransferase 23)
- LOC100809770 (palmitoyl-protein thioesterase 1)
- LOC100809998 (probable protein S-acyltransferase 15)
- LOC100810133 (uncharacterized protein C630.12)
- LOC100810894 (probable protein S-acyltransferase 7)
- LOC100811502 (protein farnesyltransferase/geranylgeranyltransferase type-1 subunit alpha-like)
- LOC100811642 (acyl-protein thioesterase 2-like)
- LOC100813959 (GPI transamidase component PIG-T)
- LOC100814383 (F-box protein At5g39450)
- LOC100814659 (probable protein S-acyltransferase 19)
- LOC100815457 (probable protein S-acyltransferase 22)
- LOC100816153 (acyl-protein thioesterase 1 homolog 1)
- LOC100817419 (glycylpeptide N-tetradecanoyltransferase 1-like)
- LOC100818013 (palmitoyl-protein thioesterase 1)
- LOC100818480 (GPI transamidase component PIG-S)
- LOC100818705 (protein S-acyltransferase 8)
- LOC100818808 (protein S-acyltransferase 21)
- LOC100818912 (protein S-acyltransferase 10)
- LOC100819811 (probable protein S-acyltransferase 14)
- LOC100820208 (protein S-acyltransferase 8)
- LOC102660228 (probable protein S-acyltransferase 14)
- LOC102668608 (probable protein S-acyltransferase 4)
- LOC121174263 (probable protein S-acyltransferase 22)

Protein modification > phosphorylation (2202):
BIN2, BRI1A, BRI1B, BRL1A, BRL1B, BRL2A, BRL2B, CAMK1, CDPK, CDPK-BETA, CDPK-GAMMA, CLV1A, CRK1, CRK11, CRK12, CRK13, CRK14, CRK15, CRK16, CRK18, CRK19, CRK2, CRK20, CRK21, CRK23,
CRK24, CRK26, CRK27, CRK28, CRK29, CRK3, CRK30, CRK31, CRK34, CRK35, CRK36, CRK37, CRK39, CRK4, CRK40, CRK41, CRK42, CRK43, CRK44, CRK45, CRK46, CRK47, CRK48, CRK49, CRK5,
CRK50, CRK51, CRK53, CRK54, CRK55, CRK56, CRK57, CRK58, CRK59, CRK6, CRK60, CRK61, CRK63, CRK64, CRK65, CRK67, CRK68, CRK69, CRK7, CRK70, CRK71, CRK72, CRK73, CRK74, CRK75,
CRK76, CRK77, CRK79, CRK8, CRK81, CRK82, CRK83, CRK84, CRK85, CRK86, CRK87, CRK88, CRK89, CRK9, CRK90, CRK91, EDR1, glyma.01g006600, glyma.01g043100, glyma.01g050200, glyma.01g099900, glyma.01g107900, glyma.01g118400, glyma.01g132900, glyma.01g145100,
glyma.02g019500, glyma.02g043000, glyma.02g191000, glyma.02g235100, glyma.02g242800, glyma.03g035300, glyma.03g036000, glyma.03g095700, glyma.03g096000, glyma.03g101400, glyma.03g143000, glyma.03g165700, glyma.03g241600, glyma.03g262700, glyma.04g016100, glyma.04g017000, glyma.04g036300, glyma.04g060300, glyma.04g061500, glyma.04g122500, glyma.04g149800, glyma.04g244000, glyma.04g245300, glyma.05g009900, glyma.05g024000,
glyma.05g030100, glyma.05g074500, glyma.05g168800, glyma.06g117900, glyma.06g165300, glyma.06g220200, glyma.06g238000, glyma.06g262400, glyma.06g290200, glyma.06g292100, glyma.06g312000, glyma.07g100200, glyma.07g137000, glyma.07g154100, glyma.07g270700, glyma.08g050900, glyma.08g066200, glyma.08g079400, glyma.08g237200, glyma.08g249400, glyma.09g027800, glyma.09g055700, glyma.09g056000, glyma.09g133000, glyma.09g172600,
glyma.09g261900, glyma.10g001700, glyma.10g070400, glyma.10g092400, glyma.10g100600, glyma.10g104500, glyma.10g253800, glyma.11g002800, glyma.11g021800, glyma.11g134000, glyma.11g162800, glyma.11g170000, glyma.11g196800, glyma.11g205400, glyma.11g206900, glyma.11g214400, glyma.12g077500, glyma.12g140400, glyma.12g140800, glyma.12g152400, glyma.12g226300, glyma.12g233200, glyma.13g034500, glyma.13g039900, glyma.13g053700,
glyma.13g069500, glyma.13g106500, glyma.13g225100, glyma.13g248700, glyma.13g249000, glyma.13g263600, glyma.13g283100, glyma.13g303400, glyma.13g331300, glyma.13g347300, glyma.13g351500, glyma.14g013300, glyma.14g040200, glyma.14g046200, glyma.14g048300, glyma.14g059000, glyma.14g059100, glyma.14g100300, glyma.14g100800, glyma.14g214700, glyma.15g025700, glyma.15g059200, glyma.15g161900, glyma.16g001500, glyma.16g034600,
glyma.16g201500, glyma.17g003100, glyma.17g224500, glyma.17g260900, glyma.18g187500, glyma.18g198800, glyma.18g202100, glyma.18g237900, glyma.18g239700, glyma.18g271200, glyma.19g002800, glyma.19g019700, glyma.19g019800, glyma.19g064600, glyma.19g111300, glyma.19g141400, glyma.19g174500, glyma.19g230300, glyma.20g137200, glyma.20g152800, glyma.20g165300, glyma.20g165800, glyma.20g173900, glyma.20g241100, glyma.u005600,
glyma.u010500, glyma.u021800, glyma.u027000, glyma.u027100, GSK-3, GSRLCK, LOC100127418, LOC100286794, LOC100305355, LOC100305357, LOC100305361, LOC100305362, LOC100305363, LOC100305364, LOC100305365, LOC100305366, LOC100305373, LOC100305384, LOC100305385, LOC100305386, LOC100305387, LOC100305388, LOC100305390, LOC100305393, LOC100305394,
LOC100305396, LOC100305397, LOC100305398, LOC100305399, LOC100305400, LOC100305401, LOC100305403, LOC100305404, LOC100305405, LOC100305406, LOC100305407, LOC100305410, LOC100305412, LOC100305413, LOC100305414, LOC100305415, LOC100305416, LOC100305417, LOC100305418, LOC100305419, LOC100305421, LOC100305422, LOC100305423, LOC100305425, LOC100305426,
LOC100305427, LOC100305428, LOC100305429, LOC100305430, LOC100305431, LOC100305432, LOC100305433, LOC100305436, LOC100305437, LOC100305438, LOC100305439, LOC100305440, LOC100305441, LOC100305442, LOC100305449, LOC100305450, LOC100305451, LOC100306031, LOC100306342, LOC100306388, LOC100499627, LOC100499640, LOC100499641, LOC100499642, LOC100499643,
LOC100499644, LOC100499645, LOC100499646, LOC100499647, LOC100499648, LOC100499713, LOC100500590, LOC100526843, LOC100527193, LOC100527209, LOC100527219, LOC100527622, LOC100775273, LOC100775297, LOC100775318, LOC100775335, LOC100775340, LOC100775360, LOC100775371, LOC100775411, LOC100775422, LOC100775424, LOC100775448, LOC100775451, LOC100775462,
LOC100775565, LOC100775577, LOC100775615, LOC100775637, LOC100775648, LOC100775699, LOC100775709, LOC100775722, LOC100775758, LOC100775762, LOC100775767, LOC100775768, LOC100775802, LOC100775812, LOC100775826, LOC100775885, LOC100775924, LOC100775929, LOC100775930, LOC100775959, LOC100776006, LOC100776013, LOC100776041, LOC100776048, LOC100776054,
LOC100776064, LOC100776088, LOC100776180, LOC100776204, LOC100776227, LOC100776232, LOC100776264, LOC100776298, LOC100776310, LOC100776324, LOC100776356, LOC100776388, LOC100776389, LOC100776429, LOC100776518, LOC100776564, LOC100776576, LOC100776578, LOC100776587, LOC100776682, LOC100776754, LOC100776761, LOC100776778, LOC100776784, LOC100776787,
LOC100776795, LOC100776796, LOC100776854, LOC100776859, LOC100776867, LOC100776868, LOC100776877, LOC100776908, LOC100776936, LOC100776995, LOC100777096, LOC100777118, LOC100777163, LOC100777169, LOC100777194, LOC100777201, LOC100777214, LOC100777218, LOC100777288, LOC100777308, LOC100777348, LOC100777350, LOC100777406, LOC100777448, LOC100777468,
LOC100777480, LOC100777490, LOC100777497, LOC100777578, LOC100777781, LOC100777842, LOC100777856, LOC100777862, LOC100777902, LOC100777910, LOC100777920, LOC100777976, LOC100777987, LOC100777988, LOC100778015, LOC100778032, LOC100778035, LOC100778064, LOC100778085, LOC100778093, LOC100778102, LOC100778116, LOC100778117, LOC100778128, LOC100778155,
LOC100778165, LOC100778173, LOC100778238, LOC100778269, LOC100778298, LOC100778331, LOC100778344, LOC100778367, LOC100778369, LOC100778378, LOC100778383, LOC100778444, LOC100778471, LOC100778530, LOC100778553, LOC100778588, LOC100778816, LOC100778837, LOC100778844, LOC100778855, LOC100778914, LOC100778920, LOC100779001, LOC100779045, LOC100779077,
LOC100779130, LOC100779137, LOC100779143, LOC100779158, LOC100779241, LOC100779262, LOC100779310, LOC100779316, LOC100779382, LOC100779413, LOC100779420, LOC100779427, LOC100779448, LOC100779455, LOC100779497, LOC100779500, LOC100779523, LOC100779528, LOC100779554, LOC100779571, LOC100779591, LOC100779687, LOC100779744, LOC100779790, LOC100779880,
LOC100779907, LOC100779909, LOC100779913, LOC100779935, LOC100779936, LOC100779939, LOC100779981, LOC100779983, LOC100779991, LOC100780004, LOC100780014, LOC100780047, LOC100780062, LOC100780079, LOC100780095, LOC100780101, LOC100780141, LOC100780144, LOC100780181, LOC100780263, LOC100780307, LOC100780323, LOC100780339, LOC100780344, LOC100780359,
LOC100780435, LOC100780443, LOC100780446, LOC100780478, LOC100780524, LOC100780567, LOC100780587, LOC100780623, LOC100780629, LOC100780636, LOC100780660, LOC100780663, LOC100780831, LOC100780860, LOC100780879, LOC100780884, LOC100780887, LOC100780938, LOC100780940, LOC100781051, LOC100781059, LOC100781098, LOC100781111, LOC100781115, LOC100781183,
LOC100781209, LOC100781248, LOC100781258, LOC100781311, LOC100781355, LOC100781388, LOC100781390, LOC100781394, LOC100781455, LOC100781464, LOC100781476, LOC100781494, LOC100781529, LOC100781535, LOC100781548, LOC100781583, LOC100781593, LOC100781596, LOC100781597, LOC100781600, LOC100781650, LOC100781663, LOC100781666, LOC100781702, LOC100781752,
LOC100781764, LOC100781769, LOC100781770, LOC100781819, LOC100781851, LOC100781857, LOC100781858, LOC100781874, LOC100781944, LOC100781949, LOC100781957, LOC100781978, LOC100781992, LOC100782003, LOC100782039, LOC100782070, LOC100782076, LOC100782119, LOC100782142, LOC100782151, LOC100782248, LOC100782258, LOC100782279, LOC100782307, LOC100782323,
LOC100782344, LOC100782366, LOC100782376, LOC100782453, LOC100782466, LOC100782492, LOC100782508, LOC100782603, LOC100782633, LOC100782634, LOC100782648, LOC100782673, LOC100782685, LOC100782689, LOC100782714, LOC100782737, LOC100782811, LOC100782832, LOC100782865, LOC100782884, LOC100782903, LOC100782913, LOC100782916, LOC100782929, LOC100782937,
LOC100783079, LOC100783086, LOC100783095, LOC100783107, LOC100783171, LOC100783178, LOC100783226, LOC100783234, LOC100783251, LOC100783262, LOC100783266, LOC100783286, LOC100783363, LOC100783365, LOC100783420, LOC100783422, LOC100783451, LOC100783512, LOC100783535, LOC100783597, LOC100783603, LOC100783644, LOC100783655, LOC100783699, LOC100783717,
LOC100783758, LOC100783759, LOC100783805, LOC100783815, LOC100783819, LOC100783824, LOC100783862, LOC100783922, LOC100783950, LOC100783967, LOC100783979, LOC100783988, LOC100784017, LOC100784055, LOC100784066, LOC100784078, LOC100784079, LOC100784109, LOC100784150, LOC100784155, LOC100784164, LOC100784173, LOC100784185, LOC100784192, LOC100784243,
LOC100784259, LOC100784274, LOC100784279, LOC100784287, LOC100784301, LOC100784312, LOC100784315, LOC100784346, LOC100784397, LOC100784402, LOC100784406, LOC100784454, LOC100784474, LOC100784490, LOC100784503, LOC100784523, LOC100784541, LOC100784558, LOC100784566, LOC100784625, LOC100784627, LOC100784632, LOC100784634, LOC100784640, LOC100784666,
LOC100784761, LOC100784786, LOC100784795, LOC100784823, LOC100784831, LOC100784848, LOC100784864, LOC100784869, LOC100784873, LOC100784917, LOC100784920, LOC100784935, LOC100784955, LOC100784990, LOC100785031, LOC100785033, LOC100785077, LOC100785090, LOC100785128, LOC100785174, LOC100785189, LOC100785212, LOC100785230, LOC100785281, LOC100785306,
LOC100785337, LOC100785351, LOC100785363, LOC100785380, LOC100785385, LOC100785388, LOC100785390, LOC100785413, LOC100785444, LOC100785451, LOC100785520, LOC100785529, LOC100785561, LOC100785569, LOC100785631, LOC100785634, LOC100785674, LOC100785692, LOC100785704, LOC100785707, LOC100785729, LOC100785746, LOC100785752, LOC100785756, LOC100785773,
LOC100785822, LOC100785851, LOC100785874, LOC100785904, LOC100785905, LOC100785907, LOC100786000, LOC100786024, LOC100786077, LOC100786078, LOC100786097, LOC100786172, LOC100786180, LOC100786190, LOC100786225, LOC100786269, LOC100786284, LOC100786291, LOC100786298, LOC100786314, LOC100786349, LOC100786357, LOC100786386, LOC100786389, LOC100786396,
LOC100786405, LOC100786416, LOC100786458, LOC100786462, LOC100786467, LOC100786496, LOC100786501, LOC100786515, LOC100786526, LOC100786546, LOC100786566, LOC100786591, LOC100786600, LOC100786602, LOC100786615, LOC100786639, LOC100786654, LOC100786696, LOC100786710, LOC100786721, LOC100786771, LOC100786777, LOC100786778, LOC100786779, LOC100786790,
LOC100786810, LOC100786826, LOC100786831, LOC100786837, LOC100786843, LOC100786846, LOC100786856, LOC100786897, LOC100786910, LOC100786931, LOC100786941, LOC100786966, LOC100786974, LOC100786980, LOC100787014, LOC100787059, LOC100787064, LOC100787087, LOC100787127, LOC100787151, LOC100787157, LOC100787158, LOC100787166, LOC100787216, LOC100787268,
LOC100787372, LOC100787484, LOC100787487, LOC100787500, LOC100787522, LOC100787552, LOC100787556, LOC100787633, LOC100787659, LOC100787677, LOC100787687, LOC100787710, LOC100787713, LOC100787778, LOC100787808, LOC100787894, LOC100787920, LOC100787938, LOC100787942, LOC100787985, LOC100788002, LOC100788033, LOC100788046, LOC100788093, LOC100788119,
LOC100788131, LOC100788149, LOC100788151, LOC100788153, LOC100788236, LOC100788245, LOC100788319, LOC100788327, LOC100788350, LOC100788367, LOC100788386, LOC100788389, LOC100788400, LOC100788430, LOC100788440, LOC100788485, LOC100788536, LOC100788556, LOC100788568, LOC100788588, LOC100788612, LOC100788638, LOC100788662, LOC100788667, LOC100788727,
LOC100788742, LOC100788746, LOC100788762, LOC100788774, LOC100788780, LOC100788840, LOC100788846, LOC100788856, LOC100788892, LOC100788896, LOC100788898, LOC100788903, LOC100788987, LOC100788990, LOC100789031, LOC100789052, LOC100789058, LOC100789067, LOC100789079, LOC100789098, LOC100789176, LOC100789178, LOC100789189, LOC100789207, LOC100789209,
LOC100789241, LOC100789253, LOC100789255, LOC100789273, LOC100789339, LOC100789341, LOC100789357, LOC100789359, LOC100789490, LOC100789534, LOC100789555, LOC100789574, LOC100789649, LOC100789665, LOC100789684, LOC100789695, LOC100789704, LOC100789734, LOC100789785, LOC100789884, LOC100789914, LOC100789927, LOC100789934, LOC100789972, LOC100790016,
LOC100790026, LOC100790036, LOC100790060, LOC100790062, LOC100790126, LOC100790133, LOC100790135, LOC100790177, LOC100790181, LOC100790194, LOC100790196, LOC100790235, LOC100790240, LOC100790292, LOC100790353, LOC100790365, LOC100790373, LOC100790374, LOC100790406, LOC100790436, LOC100790443, LOC100790454, LOC100790474, LOC100790485, LOC100790490,
LOC100790546, LOC100790554, LOC100790660, LOC100790701, LOC100790721, LOC100790745, LOC100790750, LOC100790759, LOC100790801, LOC100790813, LOC100790817, LOC100790828, LOC100790905, LOC100790911, LOC100790917, LOC100790944, LOC100790988, LOC100791002, LOC100791005, LOC100791136, LOC100791152, LOC100791158, LOC100791193, LOC100791204, LOC100791220,
LOC100791236, LOC100791330, LOC100791334, LOC100791403, LOC100791404, LOC100791448, LOC100791455, LOC100791465, LOC100791518, LOC100791596, LOC100791629, LOC100791655, LOC100791661, LOC100791718, LOC100791722, LOC100791743, LOC100791754, LOC100791757, LOC100791822, LOC100791829, LOC100791844, LOC100791858, LOC100791944, LOC100791979, LOC100791993,
LOC100792011, LOC100792058, LOC100792102, LOC100792120, LOC100792145, LOC100792173, LOC100792249, LOC100792253, LOC100792309, LOC100792314, LOC100792345, LOC100792388, LOC100792446, LOC100792450, LOC100792457, LOC100792524, LOC100792537, LOC100792540, LOC100792589, LOC100792610, LOC100792614, LOC100792678, LOC100792694, LOC100792724, LOC100792736
